Organism: Owenia fusiformis. Proteins placed by automatic annotation (unreviewed entries).

Sub-pathway: (R)-mevalonate from acetyl-CoA
Step 3 of 3: hydroxymethylglutaryl-CoA reductase (NADPH) (EC 1.1.1.34). Genes: OFUS_LOCUS20828 (A0A8J1XRX4)
  (R)-mevalonate + 2 NADP(+) + CoA = (3S)-3-hydroxy-3-methylglutaryl-CoA + 2 NADPH + 2 H(+) [RHEA:15989]

Pathway: (R)-mevalonate biosynthesis (metabolic intermediate biosynthesis) in Owenia fusiformis.
